L-leucine biosynthesis in Caldanaerobius fijiensis DSM 17918

Class: Amino-acid biosynthesis. Proteins placed by automatic annotation (unreviewed entries).

Sub-pathway: L-leucine from 3-methyl-2-oxobutanoate
Step 1 of 4: 2-isopropylmalate synthase (EC 2.3.3.13). Genes: leuA (SAMN02746089_01658, A0A1M5AIJ5)
  3-methyl-2-oxobutanoate + acetyl-CoA + H2O = (2S)-2-isopropylmalate + CoA + H(+) [RHEA:21524]
Step 2 of 4: 3-isopropylmalate dehydratase (EC 4.2.1.33). Genes: leuD (SAMN02746089_01660, A0A1M5AIR6), leuC (SAMN02746089_01659, A0A1M5AIV3)
  (2R,3S)-3-isopropylmalate = (2S)-2-isopropylmalate [RHEA:32287]
Step 3 of 4: 3-isopropylmalate dehydrogenase (EC 1.1.1.85). Genes: leuB (SAMN02746089_01661, A0A1M5AJX6)
  (2R,3S)-3-isopropylmalate + NAD(+) = 4-methyl-2-oxopentanoate + CO2 + NADH [RHEA:32271]
Step 4 of 4: branched-chain-amino-acid transaminase (EC 2.6.1.42). Genes: ilvE (SAMN02746089_00049, A0A1M4SID3)
  L-isoleucine + 2-oxoglutarate = (S)-3-methyl-2-oxopentanoate + L-glutamate [RHEA:24801]
  L-leucine + 2-oxoglutarate = 4-methyl-2-oxopentanoate + L-glutamate [RHEA:18321]
  L-valine + 2-oxoglutarate = 3-methyl-2-oxobutanoate + L-glutamate [RHEA:24813]
